ecModel_batch_improved (Yeast-Species-GEMs, ec_Lachancea_fermentati_GEM): 2-Oxocarboxylic acid metabolism
Organism: Lachancea fermentati
120 reactions and 31 genes.

reaction | equation | compartment | EC | gene rule | PMID
homocitrate synthase | 2-oxoglutarate + acetyl-CoA + H2O -> CoA + H+ + homocitrate | nucleus | 2.3.3.14 | A0A1G4MIE8_LACFM or A0A1G4MIE8_LACFM | -
2-oxo-4-methyl-3-carboxypentanoate decarboxylation (No1) | (2S)-2-isopropyl-3-oxosuccinate [mitochondrion] + H+ [mitochondrion] + 2.2474e-07 prot_A0A1G4M691 [cytoplasm] -> 4-methyl-2-oxopentanoate [mitochondrion] + CO2 [mitochondrion] | several | - | A0A1G4M691_LACFM | -
leucine transaminase (reversible) (No1) | 4-methyl-2-oxopentanoate [mitochondrion] + L-glutamate [mitochondrion] + 2.584e-07 prot_A0A1G4M691 [cytoplasm] -> 2-oxoglutarate [mitochondrion] + L-leucine [mitochondrion] | several | - | A0A1G4M691_LACFM | -
L-alanine transaminase | 2-oxoglutarate + L-alanine -> L-glutamate + pyruvate | mitochondrion | 2.6.1.2 | A0A1G4MK45_LACFM | -
acteylornithine transaminase | 2-acetamido-5-oxopentanoate + L-glutamate -> 2-oxoglutarate + N(2)-acetyl-L-ornithine | mitochondrion | 2.6.1.11 | A0A1G4MIX7_LACFM | -
homocitrate synthase | 2-oxoglutarate + acetyl-CoA + H2O -> CoA + H+ + homocitrate | mitochondrion | 2.3.3.14 | A0A1G4MIE8_LACFM or A0A1G4MIE8_LACFM | -
2-methylcitrate dehydratase (arm) | homocitrate -> pmet_r_0027 | mitochondrion | - | A0A1G4MJS0_LACFM or A0A1G4MJQ2_LACFM | -
2-methylcitrate dehydratase (No1) | pmet_r_0027 [mitochondrion] + 0.00011111 prot_A0A1G4MJS0 [cytoplasm] -> but-1-ene-1,2,4-tricarboxylic acid [mitochondrion] + H2O [mitochondrion] | several | - | A0A1G4MJS0_LACFM | -
homoacontinate hydratase (arm) | but-1-ene-1,2,4-tricarboxylic acid + H2O -> pmet_r_0542 | mitochondrion | - | A0A1G4MJS0_LACFM or A0A1G4MJQ2_LACFM or A0A1G4MGT4_LACFM or A0A1G4MAY9_LACFM | -
homoacontinate hydratase (No1) | 0.00011111 prot_A0A1G4MJS0 [cytoplasm] + pmet_r_0542 [mitochondrion] -> homoisocitrate [mitochondrion] | several | - | A0A1G4MJS0_LACFM | -
homoisocitrate dehydrogenase | homoisocitrate + NAD -> 2-oxoadipic acid + CO2 + H+ + NADH | mitochondrion | 1.1.1.87 | A0A1G4MDE9_LACFM | -
homoacontinate hydratase (reversible) (arm) | homoisocitrate -> pmet_r_0542_REV | mitochondrion | - | A0A1G4MJS0_LACFM or A0A1G4MJQ2_LACFM or A0A1G4MGT4_LACFM or A0A1G4MAY9_LACFM | -
homoacontinate hydratase (reversible) (No1) | 0.00011111 prot_A0A1G4MJS0 [cytoplasm] + pmet_r_0542_REV [mitochondrion] -> but-1-ene-1,2,4-tricarboxylic acid [mitochondrion] + H2O [mitochondrion] | several | - | A0A1G4MJS0_LACFM | -
2-methylcitrate dehydratase (reversible) (arm) | but-1-ene-1,2,4-tricarboxylic acid + H2O -> pmet_r_0027_REV | mitochondrion | - | A0A1G4MJS0_LACFM or A0A1G4MJQ2_LACFM | -
2-methylcitrate dehydratase (reversible) (No1) | 0.00011111 prot_A0A1G4MJS0 [cytoplasm] + pmet_r_0027_REV [mitochondrion] -> homocitrate [mitochondrion] | several | - | A0A1G4MJS0_LACFM | -
2-methylcitrate dehydratase (reversible) (No2) | 0.00011111 prot_A0A1G4MJQ2 [cytoplasm] + pmet_r_0027_REV [mitochondrion] -> homocitrate [mitochondrion] | several | - | A0A1G4MJQ2_LACFM | -
homoacontinate hydratase (reversible) (No2) | 1.382e-10 prot_A0A1G4MJQ2 [cytoplasm] + pmet_r_0542_REV [mitochondrion] -> but-1-ene-1,2,4-tricarboxylic acid [mitochondrion] + H2O [mitochondrion] | several | - | A0A1G4MJQ2_LACFM | -
homoacontinate hydratase (reversible) (No3) | 1.382e-10 prot_A0A1G4MGT4 [cytoplasm] + pmet_r_0542_REV [mitochondrion] -> but-1-ene-1,2,4-tricarboxylic acid [mitochondrion] + H2O [mitochondrion] | several | - | A0A1G4MGT4_LACFM | -
homoacontinate hydratase (reversible) (No4) | 1.382e-10 prot_A0A1G4MAY9 [cytoplasm] + pmet_r_0542_REV [mitochondrion] -> but-1-ene-1,2,4-tricarboxylic acid [mitochondrion] + H2O [mitochondrion] | several | - | A0A1G4MAY9_LACFM | -
homoacontinate hydratase (No2) | 0.00011111 prot_A0A1G4MJQ2 [cytoplasm] + pmet_r_0542 [mitochondrion] -> homoisocitrate [mitochondrion] | several | - | A0A1G4MJQ2_LACFM | -
homoacontinate hydratase (No3) | 0.00037037 prot_A0A1G4MGT4 [cytoplasm] + pmet_r_0542 [mitochondrion] -> homoisocitrate [mitochondrion] | several | - | A0A1G4MGT4_LACFM | -
homoacontinate hydratase (No4) | 0.00037037 prot_A0A1G4MAY9 [cytoplasm] + pmet_r_0542 [mitochondrion] -> homoisocitrate [mitochondrion] | several | - | A0A1G4MAY9_LACFM | -
2-methylcitrate dehydratase (No2) | pmet_r_0027 [mitochondrion] + 0.00011111 prot_A0A1G4MJQ2 [cytoplasm] -> but-1-ene-1,2,4-tricarboxylic acid [mitochondrion] + H2O [mitochondrion] | several | - | A0A1G4MJQ2_LACFM | -
isoleucine transaminase (No1) | 2-oxoglutarate [mitochondrion] + L-isoleucine [mitochondrion] + 2.584e-07 prot_A0A1G4M691 [cytoplasm] -> (S)-3-methyl-2-oxopentanoate [mitochondrion] + L-glutamate [mitochondrion] | several | - | A0A1G4M691_LACFM | -
isoleucine transaminase (reversible) (No1) | (S)-3-methyl-2-oxopentanoate [mitochondrion] + L-glutamate [mitochondrion] + 2.584e-07 prot_A0A1G4M691 [cytoplasm] -> 2-oxoglutarate [mitochondrion] + L-isoleucine [mitochondrion] | several | - | A0A1G4M691_LACFM | -
L-erythro-4-hydroxyglutamate:2-oxoglutarate aminotransferase (No1) | 2-oxoglutarate [mitochondrion] + erythro-4-hydroxy-L-glutamic acid [mitochondrion] + 8.6266e-07 prot_A0A1G4MEY4 [cytoplasm] -> 4-hydroxy-2-oxoglutarate [mitochondrion] + L-glutamate [mitochondrion] | several | - | A0A1G4MEY4_LACFM | -
L-alanine transaminase (reversible) | L-glutamate + pyruvate -> 2-oxoglutarate + L-alanine | mitochondrion | 2.6.1.2 | A0A1G4MK45_LACFM | -
leucine transaminase (No1) | 2-oxoglutarate [mitochondrion] + L-leucine [mitochondrion] + 3.0933e-07 prot_A0A1G4M691 [cytoplasm] -> 4-methyl-2-oxopentanoate [mitochondrion] + L-glutamate [mitochondrion] | several | - | A0A1G4M691_LACFM | -
aspartate transaminase (No1) | L-glutamate [mitochondrion] + oxaloacetate [mitochondrion] + 4.8393e-07 prot_A0A1G4MEY4 [cytoplasm] -> 2-oxoglutarate [mitochondrion] + L-aspartate [mitochondrion] | several | - | A0A1G4MEY4_LACFM | -
valine transaminase, mitochondiral (No1) | 2-oxoglutarate [mitochondrion] + L-valine [mitochondrion] + 2.2474e-07 prot_A0A1G4M691 [cytoplasm] -> 3-methyl-2-oxobutanoate [mitochondrion] + L-glutamate [mitochondrion] | several | - | A0A1G4M691_LACFM | -
2-isopropylmalate synthase | 3-methyl-2-oxobutanoate + acetyl-CoA + H2O -> 2-isopropylmalate + CoA + H+ | mitochondrion | 2.3.3.13 | A0A1G4MEV8_LACFM | -
valine transaminase, mitochondiral (reversible) (No1) | 3-methyl-2-oxobutanoate [mitochondrion] + L-glutamate [mitochondrion] + 2.584e-07 prot_A0A1G4M691 [cytoplasm] -> 2-oxoglutarate [mitochondrion] + L-valine [mitochondrion] | several | - | A0A1G4M691_LACFM | -
N-acteylglutamate synthase (arm) | acetyl-CoA + L-glutamate -> pmet_r_0761 | mitochondrion | - | A0A1G4MKN6_LACFM or A0A1G4MJ36_LACFM | -
N-acteylglutamate synthase (No1) | pmet_r_0761 [mitochondrion] + 1.1273e-06 prot_A0A1G4MKN6 [cytoplasm] -> CoA [mitochondrion] + H+ [mitochondrion] + N-acetyl-L-glutamate [mitochondrion] | several | - | A0A1G4MKN6_LACFM | -
acetylglutamate kinase | ATP + N-acetyl-L-glutamate -> ADP + N-acetyl-L-gamma-glutamyl phosphate | mitochondrion | 1.2.1.38, 2.7.2.8 | A0A1G4M7R6_LACFM | -
N-acetyl-g-glutamyl-phosphate reductase | H+ + N-acetyl-L-gamma-glutamyl phosphate + NADPH -> 2-acetamido-5-oxopentanoate + NADP(+) + phosphate | mitochondrion | 1.2.1.38, 2.7.2.8 | A0A1G4M7R6_LACFM | -
isocitrate dehydrogenase (arm) | isocitrate + NADP(+) -> pmet_r_2131 | mitochondrion | - | A0A1G4MFD3_LACFM or A0A1G4MDN4_LACFM | -
isocitrate dehydrogenase (No1) | 4.7646e-06 prot_A0A1G4MFD3 [cytoplasm] + pmet_r_2131 [mitochondrion] -> 2-oxoglutarate [mitochondrion] + CO2 [mitochondrion] + NADPH [mitochondrion] | several | - | A0A1G4MFD3_LACFM | -
isocitrate dehydrogenase (No2) | 4.7646e-06 prot_A0A1G4MDN4 [cytoplasm] + pmet_r_2131 [mitochondrion] -> 2-oxoglutarate [mitochondrion] + CO2 [mitochondrion] + NADPH [mitochondrion] | several | - | A0A1G4MDN4_LACFM | -
N-acteylglutamate synthase (reversible) (arm) | CoA + H+ + N-acetyl-L-glutamate -> pmet_r_0761_REV | mitochondrion | - | A0A1G4MKN6_LACFM or A0A1G4MJ36_LACFM | -
N-acteylglutamate synthase (reversible) (No1) | 1.1273e-06 prot_A0A1G4MKN6 [cytoplasm] + pmet_r_0761_REV [mitochondrion] -> acetyl-CoA [mitochondrion] + L-glutamate [mitochondrion] | several | - | A0A1G4MKN6_LACFM | -
citrate synthase | acetyl-CoA + H2O + oxaloacetate -> citrate + CoA + H+ | mitochondrion | 2.3.3.1 | A0A1G4MFA4_LACFM | -
citrate to cis-aconitate(3-) (arm) | citrate -> pmet_r_0302 | mitochondrion | - | A0A1G4MGT4_LACFM or A0A1G4MAY9_LACFM | -
citrate to cis-aconitate(3-) (No1) | 1.382e-10 prot_A0A1G4MGT4 [cytoplasm] + pmet_r_0302 [mitochondrion] -> cis-aconitate [mitochondrion] + H2O [mitochondrion] | several | - | A0A1G4MGT4_LACFM | -
cis-aconitate(3-) to isocitrate (arm) | cis-aconitate + H2O -> pmet_r_0280 | mitochondrion | - | A0A1G4MGT4_LACFM or A0A1G4MAY9_LACFM | -
cis-aconitate(3-) to isocitrate (No1) | pmet_r_0280 [mitochondrion] + 1.382e-10 prot_A0A1G4MGT4 [cytoplasm] -> isocitrate [mitochondrion] | several | - | A0A1G4MGT4_LACFM | -
isocitrate dehydrogenase (NAD+) | isocitrate + NAD -> 2-oxoglutarate + CO2 + NADH | mitochondrion | 1.1.1.41 | A0A1G4MDK9_LACFM and A0A1G4MF16_LACFM | -
cis-aconitate(3-) to isocitrate (reversible) (arm) | isocitrate -> pmet_r_0280_REV | mitochondrion | - | A0A1G4MGT4_LACFM or A0A1G4MAY9_LACFM | -
cis-aconitate(3-) to isocitrate (reversible) (No1) | 1.382e-10 prot_A0A1G4MGT4 [cytoplasm] + pmet_r_0280_REV [mitochondrion] -> cis-aconitate [mitochondrion] + H2O [mitochondrion] | several | - | A0A1G4MGT4_LACFM | -
citrate to cis-aconitate(3-) (reversible) (arm) | cis-aconitate + H2O -> pmet_r_0302_REV | mitochondrion | - | A0A1G4MGT4_LACFM or A0A1G4MAY9_LACFM | -
citrate to cis-aconitate(3-) (reversible) (No1) | 1.382e-10 prot_A0A1G4MGT4 [cytoplasm] + pmet_r_0302_REV [mitochondrion] -> citrate [mitochondrion] | several | - | A0A1G4MGT4_LACFM | -
citrate to cis-aconitate(3-) (reversible) (No2) | 1.382e-10 prot_A0A1G4MAY9 [cytoplasm] + pmet_r_0302_REV [mitochondrion] -> citrate [mitochondrion] | several | - | A0A1G4MAY9_LACFM | -
cis-aconitate(3-) to isocitrate (reversible) (No2) | 1.382e-10 prot_A0A1G4MAY9 [cytoplasm] + pmet_r_0280_REV [mitochondrion] -> cis-aconitate [mitochondrion] + H2O [mitochondrion] | several | - | A0A1G4MAY9_LACFM | -
cis-aconitate(3-) to isocitrate (No2) | pmet_r_0280 [mitochondrion] + 1.382e-10 prot_A0A1G4MAY9 [cytoplasm] -> isocitrate [mitochondrion] | several | - | A0A1G4MAY9_LACFM | -
citrate to cis-aconitate(3-) (No2) | 1.382e-10 prot_A0A1G4MAY9 [cytoplasm] + pmet_r_0302 [mitochondrion] -> cis-aconitate [mitochondrion] + H2O [mitochondrion] | several | - | A0A1G4MAY9_LACFM | -
ornithine transacetylase (No1) | L-glutamate [mitochondrion] + N(2)-acetyl-L-ornithine [mitochondrion] + 1.1273e-06 prot_A0A1G4MJ36 [cytoplasm] -> N-acetyl-L-glutamate [mitochondrion] + ornithine [mitochondrion] | several | - | A0A1G4MJ36_LACFM | -
N-acteylglutamate synthase (reversible) (No2) | 1.1273e-06 prot_A0A1G4MJ36 [cytoplasm] + pmet_r_0761_REV [mitochondrion] -> acetyl-CoA [mitochondrion] + L-glutamate [mitochondrion] | several | - | A0A1G4MJ36_LACFM | -
N-acteylglutamate synthase (No2) | pmet_r_0761 [mitochondrion] + 1.1273e-06 prot_A0A1G4MJ36 [cytoplasm] -> CoA [mitochondrion] + H+ [mitochondrion] + N-acetyl-L-glutamate [mitochondrion] | several | - | A0A1G4MJ36_LACFM | -
2-aceto-2-hydroxybutanoate synthase (arm) | 2-oxobutanoate + H+ + pyruvate -> pmet_r_0016 | mitochondrion | - | (A0A1G4MF93_LACFM and A0A1G4MA37_LACFM) or A0A1G4MA37_LACFM | -
2-aceto-2-hydroxybutanoate synthase (No1) | pmet_r_0016 [mitochondrion] + 1.7253e-05 prot_A0A1G4MA37 [cytoplasm] + 1.7253e-05 prot_A0A1G4MF93 [cytoplasm] -> (S)-2-acetyl-2-hydroxybutanoate [mitochondrion] + CO2 [mitochondrion] | several | - | A0A1G4MF93_LACFM and A0A1G4MA37_LACFM | -
ketol-acid reductoisomerase (2-aceto-2-hydroxybutanoate) (No1) | (S)-2-acetyl-2-hydroxybutanoate [mitochondrion] + H+ [mitochondrion] + NADPH [mitochondrion] + 0.00039683 prot_A0A1G4M849 [cytoplasm] -> (2R,3R)-2,3-dihydroxy-3-methylpentanoate [mitochondrion] + NADP(+) [mitochondrion] | several | - | A0A1G4M849_LACFM | -
dihydroxy-acid dehydratase (2,3-dihydroxy-3-methylpentanoate) | (2R,3R)-2,3-dihydroxy-3-methylpentanoate -> (S)-3-methyl-2-oxopentanoate + H2O | mitochondrion | 4.2.1.9 | A0A1G4M755_LACFM | -
2-aceto-2-hydroxybutanoate synthase (No2) | pmet_r_0016 [mitochondrion] + 1.7253e-05 prot_A0A1G4MA37 [cytoplasm] -> (S)-2-acetyl-2-hydroxybutanoate [mitochondrion] + CO2 [mitochondrion] | several | - | A0A1G4MA37_LACFM | -
acetolactate synthase (arm) | H+ + 2 pyruvate -> pmet_r_0097 | mitochondrion | - | (A0A1G4MF93_LACFM and A0A1G4MA37_LACFM) or A0A1G4MA37_LACFM | -
acetolactate synthase (No1) | 3.4507e-05 prot_A0A1G4MA37 [cytoplasm] + 3.4507e-05 prot_A0A1G4MF93 [cytoplasm] + pmet_r_0097 [mitochondrion] -> 2-acetyllactic acid [mitochondrion] + CO2 [mitochondrion] | several | - | A0A1G4MF93_LACFM and A0A1G4MA37_LACFM | -
acetohydroxy acid isomeroreductase (No1) | 2-acetyllactic acid [mitochondrion] + H+ [mitochondrion] + NADPH [mitochondrion] + 0.00039683 prot_A0A1G4M849 [cytoplasm] -> (R)-2,3-dihydroxy-3-methylbutanoate [mitochondrion] + NADP(+) [mitochondrion] | several | - | A0A1G4M849_LACFM | -
dihydroxy-acid dehydratase (2,3-dihydroxy-3-methylbutanoate) | (R)-2,3-dihydroxy-3-methylbutanoate -> 3-methyl-2-oxobutanoate + H2O | mitochondrion | 4.2.1.9 | A0A1G4M755_LACFM | -
acetolactate synthase (No2) | 3.4507e-05 prot_A0A1G4MA37 [cytoplasm] + pmet_r_0097 [mitochondrion] -> 2-acetyllactic acid [mitochondrion] + CO2 [mitochondrion] | several | - | A0A1G4MA37_LACFM | -
isocitrate dehydrogenase (NADP+), peroxisomal (arm) | isocitrate + NADP(+) -> pmet_r_0661 | peroxisome | - | A0A1G4MFD3_LACFM or A0A1G4MDN4_LACFM | -
isocitrate dehydrogenase (NADP+), peroxisomal (No1) | 4.7646e-06 prot_A0A1G4MFD3 [cytoplasm] + pmet_r_0661 [peroxisome] -> 2-oxoglutarate [peroxisome] + CO2 [peroxisome] + NADPH [peroxisome] | several | - | A0A1G4MFD3_LACFM | -
aspartate transaminase (No1) | 2-oxoglutarate [peroxisome] + L-aspartate [peroxisome] + 8.6266e-07 prot_A0A1G4MA93 [cytoplasm] -> L-glutamate [peroxisome] + oxaloacetate [peroxisome] | several | - | A0A1G4MA93_LACFM | -
tyrosine transaminase (No1) | 3-(4-hydroxyphenyl)pyruvate [peroxisome] + L-glutamate [peroxisome] + 1.9841e-05 prot_A0A1G4MA93 [cytoplasm] -> 2-oxoglutarate [peroxisome] + L-tyrosine [peroxisome] | several | - | A0A1G4MA93_LACFM | -
L-erythro-4-hydroxyglutamate:2-oxoglutarate aminotransferase (No1) | 2-oxoglutarate [peroxisome] + erythro-4-hydroxy-L-glutamic acid [peroxisome] + 8.6266e-07 prot_A0A1G4MA93 [cytoplasm] -> 4-hydroxy-2-oxoglutarate [peroxisome] + L-glutamate [peroxisome] | several | - | A0A1G4MA93_LACFM | -
aspartate transaminase (reversible) (No1) | L-glutamate [peroxisome] + oxaloacetate [peroxisome] + 4.8393e-07 prot_A0A1G4MA93 [cytoplasm] -> 2-oxoglutarate [peroxisome] + L-aspartate [peroxisome] | several | - | A0A1G4MA93_LACFM | -
citrate synthase, peroxisomal | acetyl-CoA + H2O + oxaloacetate -> citrate + CoA + H+ | peroxisome | 2.3.3.16 | A0A1G4MFA4_LACFM | -
isocitrate dehydrogenase (NADP+), peroxisomal (No2) | 4.7646e-06 prot_A0A1G4MDN4 [cytoplasm] + pmet_r_0661 [peroxisome] -> 2-oxoglutarate [peroxisome] + CO2 [peroxisome] + NADPH [peroxisome] | several | - | A0A1G4MDN4_LACFM | -
2-aminoadipate transaminase | 2-oxoadipic acid + L-glutamate -> 2-oxoglutarate + L-2-aminoadipate | cytoplasm | 2.6.1.39, 2.6.1.57, 2.6.1.7 | A0A1G4MKC8_LACFM or A0A1G4MG74_LACFM or A0A1G4MF37_LACFM | -
phenylalanine transaminase | 2-oxoglutarate + L-phenylalanine -> keto-phenylpyruvate + L-glutamate | cytoplasm | 2.6.1.39, 2.6.1.57 | A0A1G4MG74_LACFM | -
phenylalanine transaminase (reversible) | keto-phenylpyruvate + L-glutamate -> 2-oxoglutarate + L-phenylalanine | cytoplasm | 2.6.1.39, 2.6.1.57 | A0A1G4MG74_LACFM | -
tryptophan transaminase | 2-oxoglutarate + L-tryptophan -> indole-3-pyruvate + L-glutamate | cytoplasm | 2.6.1.39, 2.6.1.57 | A0A1G4MG74_LACFM | -
tyrosine transaminase | 3-(4-hydroxyphenyl)pyruvate + L-glutamate -> 2-oxoglutarate + L-tyrosine | cytoplasm | 2.6.1.39, 2.6.1.57 | A0A1G4MG74_LACFM | -
2-aminoadipate transaminase (reversible) | 2-oxoglutarate + L-2-aminoadipate -> 2-oxoadipic acid + L-glutamate | cytoplasm | 2.6.1.39, 2.6.1.57, 2.6.1.7 | A0A1G4MKC8_LACFM or A0A1G4MG74_LACFM or A0A1G4MF37_LACFM | -
aspartate transaminase (reversible) (arm) | L-glutamate + oxaloacetate -> pmet_r_0216_REV | cytoplasm | - | A0A1G4MA93_LACFM or A0A1G4MEY4_LACFM | -
aspartate transaminase (reversible) (No1) | 4.8393e-07 prot_A0A1G4MA93 + pmet_r_0216_REV -> 2-oxoglutarate + L-aspartate | cytoplasm | - | A0A1G4MA93_LACFM | -
tyrosine transaminase (reversible) | 2-oxoglutarate + L-tyrosine -> 3-(4-hydroxyphenyl)pyruvate + L-glutamate | cytoplasm | 2.6.1.39, 2.6.1.57 | A0A1G4MG74_LACFM | -
isoleucine transaminase (reversible) (No1) | (S)-3-methyl-2-oxopentanoate + L-glutamate + 2.584e-07 prot_A0A1G4M691 -> 2-oxoglutarate + L-isoleucine | cytoplasm | - | A0A1G4M691_LACFM | -
aspartate transaminase (arm) | 2-oxoglutarate + L-aspartate -> pmet_r_0216 | cytoplasm | - | A0A1G4MA93_LACFM or A0A1G4MEY4_LACFM | -
aspartate transaminase (No1) | pmet_r_0216 + 8.6266e-07 prot_A0A1G4MA93 -> L-glutamate + oxaloacetate | cytoplasm | - | A0A1G4MA93_LACFM | -
leucine transaminase (reversible) (No1) | 4-methyl-2-oxopentanoate + L-glutamate + 2.584e-07 prot_A0A1G4M691 -> 2-oxoglutarate + L-leucine | cytoplasm | - | A0A1G4M691_LACFM | -
isoleucine transaminase (No1) | 2-oxoglutarate + L-isoleucine + 2.584e-07 prot_A0A1G4M691 -> (S)-3-methyl-2-oxopentanoate + L-glutamate | cytoplasm | - | A0A1G4M691_LACFM | -
valine transaminase (reversible) (No1) | 3-methyl-2-oxobutanoate + L-glutamate + 2.584e-07 prot_A0A1G4M691 -> 2-oxoglutarate + L-valine | cytoplasm | - | A0A1G4M691_LACFM | -
L-erythro-4-hydroxyglutamate:2-oxoglutarate aminotransferase (No1) | 2-oxoglutarate + erythro-4-hydroxy-L-glutamic acid + 8.6266e-07 prot_A0A1G4MA93 -> 4-hydroxy-2-oxoglutarate + L-glutamate | cytoplasm | - | A0A1G4MA93_LACFM | -
leucine transaminase (No1) | 2-oxoglutarate + L-leucine + 3.0933e-07 prot_A0A1G4M691 -> 4-methyl-2-oxopentanoate + L-glutamate | cytoplasm | - | A0A1G4M691_LACFM | -
valine transaminase (No1) | 2-oxoglutarate + L-valine + 2.2474e-07 prot_A0A1G4M691 -> 3-methyl-2-oxobutanoate + L-glutamate | cytoplasm | - | A0A1G4M691_LACFM | -
2-isopropylmalate synthase | 3-methyl-2-oxobutanoate + acetyl-CoA + H2O -> 2-isopropylmalate + CoA + H+ | cytoplasm | 2.3.3.13 | A0A1G4MEV8_LACFM | -
2-isopropylmalate hydratase (reversible) (No1) | 2-isopropylmalate + 2.9965e-05 prot_A0A1G4MB39 -> 2-isopropylmaleic acid + H2O | cytoplasm | - | A0A1G4MB39_LACFM | -
2-isopropylmalate hydratase (No1) | 2-isopropylmaleic acid + H2O + 2.9965e-05 prot_A0A1G4MB39 -> 2-isopropylmalate | cytoplasm | - | A0A1G4MB39_LACFM | -
3-isopropylmalate dehydratase (reversible) (No1) | 2-isopropylmaleic acid + H2O + 2.9965e-05 prot_A0A1G4MB39 -> (2R,3S)-3-isopropylmalate | cytoplasm | - | A0A1G4MB39_LACFM | -
3-isopropylmalate dehydratase (No1) | (2R,3S)-3-isopropylmalate + 2.9965e-05 prot_A0A1G4MB39 -> 2-isopropylmaleic acid + H2O | cytoplasm | - | A0A1G4MB39_LACFM | -
3-isopropylmalate dehydrogenase (No1) | (2R,3S)-3-isopropylmalate + NAD + 3.0694e-05 prot_A0A1G4MFQ2 -> (2S)-2-isopropyl-3-oxosuccinate + H+ + NADH | cytoplasm | - | A0A1G4MFQ2_LACFM | -
2-oxo-4-methyl-3-carboxypentanoate decarboxylation (No1) | (2S)-2-isopropyl-3-oxosuccinate + H+ + 2.2474e-07 prot_A0A1G4M691 -> 4-methyl-2-oxopentanoate + CO2 | cytoplasm | - | A0A1G4M691_LACFM | -
aspartate transaminase (No2) | pmet_r_0216 + 8.6266e-07 prot_A0A1G4MEY4 -> L-glutamate + oxaloacetate | cytoplasm | - | A0A1G4MEY4_LACFM | -
aspartate kinase (No1) | ATP + L-aspartate + 1.2237e-06 prot_A0A1G4M847 -> 4-phospho-L-aspartate + ADP | cytoplasm | - | A0A1G4M847_LACFM | -
aspartate-semialdehyde dehydrogenase | 4-phospho-L-aspartate + H+ + NADPH -> L-aspartate 4-semialdehyde + NADP(+) + phosphate | cytoplasm | 1.2.1.11 | A0A1G4MJW9_LACFM | -
isocitrate dehydrogenase (NADP) (arm) | isocitrate + NADP(+) -> pmet_r_0659 | cytoplasm | - | A0A1G4MFD3_LACFM or A0A1G4MDN4_LACFM | -
isocitrate dehydrogenase (NADP) (No1) | pmet_r_0659 + 4.7646e-06 prot_A0A1G4MFD3 -> 2-oxoglutarate + CO2 + NADPH | cytoplasm | - | A0A1G4MFD3_LACFM | -
isocitrate dehydrogenase (NADP) (No2) | pmet_r_0659 + 4.7646e-06 prot_A0A1G4MDN4 -> 2-oxoglutarate + CO2 + NADPH | cytoplasm | - | A0A1G4MDN4_LACFM | -
aspartate transaminase (reversible) (No2) | 4.8393e-07 prot_A0A1G4MEY4 + pmet_r_0216_REV -> 2-oxoglutarate + L-aspartate | cytoplasm | - | A0A1G4MEY4_LACFM | -
citrate to cis-aconitate(3-), cytoplasmic (arm) | citrate -> pmet_r_0303 | cytoplasm | - | A0A1G4MGT4_LACFM or A0A1G4MAY9_LACFM | -
citrate to cis-aconitate(3-), cytoplasmic (No1) | 1.382e-10 prot_A0A1G4MGT4 + pmet_r_0303 -> cis-aconitate + H2O | cytoplasm | - | A0A1G4MGT4_LACFM | -
cis-aconitate(3-) to isocitrate (arm) | cis-aconitate + H2O -> pmet_r_2305 | cytoplasm | - | A0A1G4MGT4_LACFM or A0A1G4MAY9_LACFM | -
cis-aconitate(3-) to isocitrate (No1) | 1.382e-10 prot_A0A1G4MGT4 + pmet_r_2305 -> isocitrate | cytoplasm | - | A0A1G4MGT4_LACFM | -
cis-aconitate(3-) to isocitrate (reversible) (arm) | isocitrate -> pmet_r_2305_REV | cytoplasm | - | A0A1G4MGT4_LACFM or A0A1G4MAY9_LACFM | -
cis-aconitate(3-) to isocitrate (reversible) (No1) | 1.382e-10 prot_A0A1G4MGT4 + pmet_r_2305_REV -> cis-aconitate + H2O | cytoplasm | - | A0A1G4MGT4_LACFM | -
citrate to cis-aconitate(3-), cytoplasmic (reversible) (arm) | cis-aconitate + H2O -> pmet_r_0303_REV | cytoplasm | - | A0A1G4MGT4_LACFM or A0A1G4MAY9_LACFM | -
citrate to cis-aconitate(3-), cytoplasmic (reversible) (No1) | 1.382e-10 prot_A0A1G4MGT4 + pmet_r_0303_REV -> citrate | cytoplasm | - | A0A1G4MGT4_LACFM | -
citrate to cis-aconitate(3-), cytoplasmic (reversible) (No2) | 1.382e-10 prot_A0A1G4MAY9 + pmet_r_0303_REV -> citrate | cytoplasm | - | A0A1G4MAY9_LACFM | -
cis-aconitate(3-) to isocitrate (reversible) (No2) | 1.382e-10 prot_A0A1G4MAY9 + pmet_r_2305_REV -> cis-aconitate + H2O | cytoplasm | - | A0A1G4MAY9_LACFM | -
cis-aconitate(3-) to isocitrate (No2) | 1.382e-10 prot_A0A1G4MAY9 + pmet_r_2305 -> isocitrate | cytoplasm | - | A0A1G4MAY9_LACFM | -
citrate to cis-aconitate(3-), cytoplasmic (No2) | 1.382e-10 prot_A0A1G4MAY9 + pmet_r_0303 -> cis-aconitate + H2O | cytoplasm | - | A0A1G4MAY9_LACFM | -